Biosynthesis of type II polyketide products - Brevibacterium aurantiacum
KEGG pathway blin01057
Organism: Brevibacterium aurantiacum (Prokaryotes > Bacteria > Actinomycetota > Brevibacterium)
The steps and any description are KEGG's general ones. This genome's genes are matched to them by orthology.
Class: Metabolism > Metabolism of terpenoids and polyketides

[Reactions]
Octaketide bicyclic intermediate => (S)-Chiral alcohol. Octaketide bicyclic intermediate + NADPH + H+ <=> (S)-Chiral alcohol + NADP+ (R09306, EC 1.1.1.-). Catalysed by ketoreductase RED1: BLSMQ_3179.
(S)-Chiral alcohol <=> (S)-Hemiketal (R09307). Catalysed by ketoreductase RED1: BLSMQ_3179.
(S)-Hemiketal => (S)-DNPA. (S)-Hemiketal <=> (S)-DNPA + H2O (R09308, EC 4.2.1.-). Catalysed by ketoreductase RED1: BLSMQ_3179.
